C5-Branched dibasic acid metabolism - Shewanella mesophila
KEGG pathway smes00660
Organism: Shewanella mesophila (Prokaryotes > Bacteria > other Gammaproteobacteria > Shewanella)
Genes are placed on KEGG's reference pathway by orthology. The organism may not use every step.
Only part of this genome's gene assignments is listed here.
Class: Metabolism > Carbohydrate metabolism

## Isoleucine biosynthesis, pyruvate => 2-oxobutanoate (module M00535, partly present)
(1) Pyruvate => (R)-2-Methylmalate. Reaction R07399.
(2) (R)-2-Methylmalate <=> 2-Methylmaleate. (R)-2-Methylmalate <=> 2-Methylmaleate + H2O (R03896, EC 4.2.1.35). Catalysed by 3-isopropylmalate/(R)-2-methylmalate dehydratase large subunit: leuC (K0I73_16905); 3-isopropylmalate/(R)-2-methylmalate dehydratase small subunit: leuD (K0I73_16900).
(3) 2-Methylmaleate <=> D-erythro-3-Methylmalate. 2-Methylmaleate + H2O <=> D-erythro-3-Methylmalate (R03898, EC 4.2.1.35). Catalysed by 3-isopropylmalate/(R)-2-methylmalate dehydratase large subunit: leuC; 3-isopropylmalate/(R)-2-methylmalate dehydratase small subunit: leuD.
(4) D-erythro-3-Methylmalate <=> 2-Oxobutanoate. 2-Oxobutanoate + CO2 + NADH + H+ <=> D-erythro-3-Methylmalate + NAD+ (R00994, EC 1.1.1.85). Catalysed by 3-isopropylmalate dehydrogenase: leuB (K0I73_16910).

## Further reactions
Pyruvate => (S)-2-Acetolactate. (S)-2-Acetolactate + CO2 <=> 2 Pyruvate (R00226, EC 2.2.1.6). Catalysed by acetolactate synthase I/II/III large subunit: ilvG (K0I73_01335), K0I73_08240; acetolactate synthase I/III small subunit: ilvN (K0I73_08235); acetolactate synthase II small subunit: ilvM (K0I73_01340).
Itaconate <=> Itaconyl-CoA. ATP + Itaconate + CoA <=> ADP + Orthophosphate + Itaconyl-CoA (R02404, EC 6.2.1.5). Catalysed by succinyl-CoA synthetase alpha subunit: sucD (K0I73_07765); succinyl-CoA synthetase beta subunit: sucC (K0I73_07760).
